A KEGG organism pathway
Organism: Rhodococcus erythropolis CCM2595 (Prokaryotes > Bacteria > Actinomycetota > Rhodococcus)
Projected from a reference pathway through KEGG orthologs, so not all of it need apply to this organism.

Reaction sequence 1:
Step 1: Pyruvate + Thiamin diphosphate => 2-(alpha-Hydroxyethyl)thiamine diphosphate. Pyruvate + Thiamin diphosphate <=> 2-(alpha-Hydroxyethyl)thiamine diphosphate + CO2 (R00014, EC 1.2.4.1). Catalysed by pyruvate dehydrogenase E1 component: O5Y_00315, aceE (O5Y_16875).
Step 2: 2-(alpha-Hydroxyethyl)thiamine diphosphate + Enzyme N6-(lipoyl)lysine <=> [Dihydrolipoyllysine-residue acetyltransferase] S-acetyldihydrolipoyllysine + Thiamin diphosphate (R03270, EC 1.2.4.1). Catalysed by pyruvate dehydrogenase E1 component: O5Y_00315, aceE.
Step 3: [Dihydrolipoyllysine-residue acetyltransferase] S-acetyldihydrolipoyllysine <=> Acetyl-CoA + Enzyme N6-(dihydrolipoyl)lysine. Acetyl-CoA + Enzyme N6-(dihydrolipoyl)lysine <=> CoA + [Dihydrolipoyllysine-residue acetyltransferase] S-acetyldihydrolipoyllysine (R02569, EC 2.3.1.12). Catalysed by pyruvate dehydrogenase E2 component (dihydrolipoyllysine-residue acetyltransferase): O5Y_16590, O5Y_21665.
  Alternative to steps 1-3: Pyruvate => Acetyl-CoA. Pyruvate + CoA + NAD+ <=> Acetyl-CoA + CO2 + NADH + H+ (R00209, EC 1.2.1.104). Catalysed by pyruvate dehydrogenase E1 component: O5Y_00315, aceE; dihydrolipoyl dehydrogenase: O5Y_07310, O5Y_21660, O5Y_28675; pyruvate dehydrogenase E2 component (dihydrolipoyllysine-residue acetyltransferase): O5Y_16590, O5Y_21665.
Step 4: Enzyme N6-(dihydrolipoyl)lysine <=> Enzyme N6-(lipoyl)lysine. Enzyme N6-(dihydrolipoyl)lysine + NAD+ <=> Enzyme N6-(lipoyl)lysine + NADH + H+ (R07618, EC 1.8.1.4). Catalysed by dihydrolipoyl dehydrogenase: O5Y_07310, O5Y_21660, O5Y_28675.

Reaction sequence 2:
Step 1: Acetyl-CoA <=> Acetyl phosphate. Acetyl-CoA + Orthophosphate <=> CoA + Acetyl phosphate (R00230, EC 2.3.1.8). Catalysed by phosphate acetyltransferase: O5Y_06975.
Step 2: Acetyl phosphate <=> Acetate. ATP + Acetate <=> ADP + Acetyl phosphate (R00315, EC 2.7.2.1). Catalysed by acetate kinase: O5Y_06980.

Reaction sequence 3:
Step 1: Phosphoenolpyruvate + CO2 => Oxaloacetate. Orthophosphate + Oxaloacetate <=> H2O + Phosphoenolpyruvate + CO2 (R00345, EC 4.1.1.31). Catalysed by phosphoenolpyruvate carboxylase: O5Y_13890.
Step 2: Oxaloacetate <=> (S)-Malate. (S)-Malate + NAD+ <=> Oxaloacetate + NADH + H+ (R00342, EC 1.1.1.37). Catalysed by malate dehydrogenase: O5Y_13405.

Further reactions:
  Phosphoenolpyruvate => Pyruvate. ATP + Pyruvate <=> ADP + Phosphoenolpyruvate (R00200, EC 2.7.1.40). Catalysed by pyruvate kinase: O5Y_15405.
  Acetyl phosphate => Acetate. Acetyl phosphate + H2O <=> Acetate + Orthophosphate (R00317, EC 3.6.1.7). Catalysed by acylphosphatase: O5Y_11440.
  Acetate <=> Acetyl adenylate. ATP + Acetate <=> Diphosphate + Acetyl adenylate (R00316, EC 6.2.1.1). Catalysed by acetyl-CoA synthetase: O5Y_02390, O5Y_11715, O5Y_27435.
  Acetyl adenylate <=> Acetyl-CoA. Acetyl adenylate + CoA <=> AMP + Acetyl-CoA (R00236, EC 6.2.1.1). Catalysed by acetyl-CoA synthetase: O5Y_02390, O5Y_11715, O5Y_27435.
  Acetyl-CoA => Acetoacetyl-CoA. 2 Acetyl-CoA <=> CoA + Acetoacetyl-CoA (R00238, EC 2.3.1.16, 2.3.1.9). Catalysed by acetyl-CoA C-acetyltransferase: O5Y_01045, O5Y_01860, O5Y_01960, O5Y_03960, O5Y_04120, O5Y_04145, O5Y_05080, O5Y_05530, O5Y_18045, O5Y_19980, O5Y_20385, O5Y_21125, O5Y_21130, O5Y_24180, O5Y_24525, O5Y_24640, O5Y_25125, O5Y_26115.
  Acetyl-CoA => (S)-Malate. (S)-Malate + CoA <=> Acetyl-CoA + H2O + Glyoxylate (R00472, EC 2.3.3.9). Catalysed by malate synthase: O5Y_14805.
  (S)-Malate <=> Pyruvate. (S)-Malate + NAD+ <=> Pyruvate + CO2 + NADH + H+ (R00214, EC 1.1.1.38). Catalysed by malate dehydrogenase (oxaloacetate-decarboxylating): O5Y_19300.
  Pyruvate => Oxaloacetate. ATP + Pyruvate + HCO3- <=> ADP + Orthophosphate + Oxaloacetate (R00344, EC 6.4.1.1). Catalysed by pyruvate carboxylase: O5Y_11390, O5Y_23855.
  Pyruvate => Acetate. Pyruvate + Ubiquinone + H2O <=> Acetate + Ubiquinol + CO2 (R03145, EC 1.2.5.1). Catalysed by pyruvate dehydrogenase (quinone): O5Y_16145.
  Acetate <=> Acetyl-CoA. Succinyl-CoA + Acetate <=> Acetyl-CoA + Succinate (R10343, EC 2.8.3.18). Catalysed by succinyl-CoA:acetate CoA-transferase: O5Y_26725.
  Acetyl-CoA => Malonyl-CoA. ATP + Acetyl-CoA + HCO3- <=> ADP + Orthophosphate + Malonyl-CoA (R00742, EC 6.4.1.2). Catalysed by acetyl-CoA carboxylase biotin carboxyl carrier protein: O5Y_10460; acetyl-CoA/propionyl-CoA/long-chain acyl-CoA carboxylase, biotin carboxylase, biotin carboxyl carrier protein: O5Y_05705, O5Y_10125; acetyl-CoA/propionyl-CoA carboxylase carboxyl transferase subunit: O5Y_16900.
  Acetyl-CoA => alpha-Isopropylmalate. alpha-Isopropylmalate + CoA <=> Acetyl-CoA + 3-Methyl-2-oxobutanoic acid + H2O (R01213, EC 2.3.3.13). Catalysed by 2-isopropylmalate synthase: O5Y_02010, O5Y_04835.
  Phosphoenolpyruvate => Pyruvate. Nucleoside triphosphate + Pyruvate <=> NDP + Phosphoenolpyruvate (R02320, EC 2.7.1.40). Catalysed by pyruvate kinase: O5Y_15405.
  Oxaloacetate <=> Phosphoenolpyruvate. GTP + Oxaloacetate <=> GDP + Phosphoenolpyruvate + CO2 (R00431, EC 4.1.1.32). Catalysed by phosphoenolpyruvate carboxykinase (GTP): O5Y_04925.
  Oxaloacetate <=> Phosphoenolpyruvate. ITP + Oxaloacetate <=> IDP + Phosphoenolpyruvate + CO2 (R00726, EC 4.1.1.32). Catalysed by phosphoenolpyruvate carboxykinase (GTP): O5Y_04925.
  (S)-Malate <=> Fumarate. (S)-Malate <=> Fumarate + H2O (R01082, EC 4.2.1.2). Catalysed by fumarate hydratase, class I: O5Y_19695; fumarate hydratase, class II: fumC (O5Y_19840).
  (S)-Malate <=> Oxaloacetate. (S)-Malate + FAD <=> Oxaloacetate + FADH2 (R01257, EC 1.1.5.4). Catalysed by malate dehydrogenase (quinone): O5Y_11945.
  (S)-Lactate => Acetate. (S)-Lactate + Oxygen <=> Acetate + CO2 + H2O (R00319, EC 1.13.12.4). Catalysed by lactate 2-monooxygenase: O5Y_01305.
  (S)-Lactate <=> Pyruvate. (S)-Lactate + NAD+ <=> Pyruvate + NADH + H+ (R00703, EC 1.1.1.27). Catalysed by L-lactate dehydrogenase: O5Y_19730.
  Ethanol <=> Acetaldehyde. Ethanol + NADP+ <=> Acetaldehyde + NADPH + H+ (R00746, EC 1.1.1.2). Catalysed by alcohol dehydrogenase (NADP+): O5Y_07505.
  Acetaldehyde <=> Acetyl-CoA. Acetaldehyde + CoA + NAD+ <=> Acetyl-CoA + NADH + H+ (R00228, EC 1.2.1.10). Catalysed by acetaldehyde dehydrogenase: O5Y_03595, O5Y_27510.
  Acetaldehyde <=> Acetate. Acetaldehyde + NAD+ + H2O <=> Acetate + NADH + H+ (R00710, EC 1.2.1.3). Catalysed by aldehyde dehydrogenase (NAD+): O5Y_04985, O5Y_15585, O5Y_23385, O5Y_27370.
  Acetaldehyde <=> Acetate. Acetaldehyde + NADP+ + H2O <=> Acetate + NADPH + H+ (R00711, EC 1.2.1.-). Catalysed by aldehyde dehydrogenase: O5Y_08680.
  Ethanol <=> Acetaldehyde. Ethanol + NAD+ <=> Acetaldehyde + NADH + H+ (R00754, EC 1.1.1.1). Catalysed by S-(hydroxymethyl)glutathione dehydrogenase / alcohol dehydrogenase: O5Y_16915, O5Y_25825; alcohol dehydrogenase, propanol-preferring: O5Y_11210, O5Y_27140.
  (R)-S-Lactoylglutathione => (R)-Lactate. (R)-S-Lactoylglutathione + H2O <=> Glutathione + (R)-Lactate (R01736, EC 3.1.2.6). Catalysed by hydroxyacylglutathione hydrolase: O5Y_13390, O5Y_27640, O5Y_29350.

The pathway described above: Pyruvate metabolism - Rhodococcus erythropolis CCM2595
KEGG pathway rey00620
Class: Metabolism > Carbohydrate metabolism

Modules complete in this genome:
  Phosphate acetyltransferase-acetate kinase pathway, acetyl-CoA => acetate (M00579)
  CAM (Crassulacean acid metabolism), dark (M00168)
  Pyruvate oxidation, pyruvate => acetyl-CoA (M00307)
